# Coenzyme metabolism > NAD/NADP biosynthesis > Preiss-Handler salvage pathway > nicotinate phosphoribosyltransferase (NAPRT)

Organism: Setaria italica
Source: MapMan bin assignment (PLAZA 5.0)

Genes assigned to this bin (2):
- Seita.7G098700
- Seita.9G020500

Identifier: 7.9.2.2
Parent bin: Coenzyme metabolism > NAD/NADP biosynthesis > Preiss-Handler salvage pathway
